Organism: Tarenaya hassleriana
Source: MapMan bin assignment (PLAZA 5.0)

Genes assigned to this bin (4):
THA.LOC104822161, THA.LOC104809260, THA.LOC104809038, THA.LOC104822981

MapMan bin: Phytohormone action > auxin > biosynthesis > indole-3-pyruvic acid (IPyA) pathway > tryptophan aminotransferase
Identifier: 11.2.1.1.1
Parent bin: Phytohormone action > auxin > biosynthesis > indole-3-pyruvic acid (IPyA) pathway
